Ppfia1
Organism: Rattus norvegicus (translated from human by orthology)
Identifier: D3ZZ81

Regulation collected from pathway and interaction resources:
- Phosphorylation at Thr700 by Cdk5 [PhosphoSite, REACH; PMID 28760951]